Histidine biosynthesis in Mariniplasma anaerobium Mahy22

Genome GCF_016865445.1 (Mycoplasmota); 1 of 11 orthologous groups present.

- PrsA, Phosphoribosylpyrophosphate synthetase (COG0462; EC 2.7.6.1): MPAN_RS00125 (WP_176239008.1, 326 aa)
  D-ribose 5-phosphate + ATP = 5-phospho-alpha-D-ribose 1-diphosphate + AMP + H(+)
Not found in this genome: HisG (COG0040), HisI2 (COG0140), HisI1 (COG0139), HisA (COG0106), HisF (COG0107), HisH (COG0118), HisB2 (COG0131), HisB1/GmhB (COG0241), HIS2 (COG1387), HisD (COG0141)
